Organism: Rattus norvegicus (translated from human by orthology)
Evidence: text mining, prediction, high-throughput screens or automatic expansion of pathway diagrams; not curated as such by hand

Text-mined or predicted regulation:
1. Transcription factors without a cited paper, each regulates transcription of [this gene product]: A0A8I5ZMQ8, E2f4, Egr1, Esr1, Ets1, Gata2, Gata3, Mitf, Spi1, Tal1 [PAZAR, DoRothEA confidence D]; Foxa1 [ARACNe-GTEx, PAZAR, DoRothEA confidence D]

Target: Tmed3
Identifier: Q6AY25
Protein name: Transmembrane emp24 domain-containing protein 3